A KEGG organism pathway
Organism: Pseudomonas siliginis (Prokaryotes > Bacteria > other Gammaproteobacteria > Pseudomonas)
Genes are placed on KEGG's reference pathway by orthology. The organism may not use every step.
Only part of this genome's gene assignments is listed here.

Reactions
- 1D-myo-Inositol 3-phosphate => myo-Inositol. 1D-myo-Inositol 3-phosphate + H2O <=> myo-Inositol + Orthophosphate (R01187, EC 3.1.3.25). Catalysed by myo-inositol-1(or 4)-monophosphatase: suhB (NF676_22030).
- Inositol 1-phosphate => myo-Inositol. Inositol 1-phosphate + H2O <=> myo-Inositol + Orthophosphate (R01185, EC 3.1.3.25). Catalysed by myo-inositol-1(or 4)-monophosphatase: suhB.
- 3-Oxopropanoate => Acetyl-CoA. 3-Oxopropanoate + CoA + NAD+ <=> Acetyl-CoA + CO2 + NADH + H+ (R00705, EC 1.2.1.18, 1.2.1.27). Catalysed by malonate-semialdehyde dehydrogenase (acetylating) / methylmalonate-semialdehyde dehydrogenase: NF676_04185.
- 3-Oxopropanoate => Acetyl-CoA. 3-Oxopropanoate + CoA + NADP+ <=> Acetyl-CoA + CO2 + NADPH + H+ (R00706, EC 1.2.1.18). Catalysed by malonate-semialdehyde dehydrogenase (acetylating) / methylmalonate-semialdehyde dehydrogenase: NF676_04185.
- Glycerone phosphate => D-Glyceraldehyde 3-phosphate. D-Glyceraldehyde 3-phosphate <=> Glycerone phosphate (R01015, EC 5.3.1.1). Catalysed by triosephosphate isomerase (TIM): tpiA (NF676_04470).
- myo-Inositol 4-phosphate => myo-Inositol. myo-Inositol 4-phosphate + H2O <=> myo-Inositol + Orthophosphate (R01186, EC 3.1.3.25). Catalysed by myo-inositol-1(or 4)-monophosphatase: suhB.

The pathway described above: Inositol phosphate metabolism - Pseudomonas siliginis
KEGG pathway psii00562
Class: Metabolism > Carbohydrate metabolism
